L-methionine biosynthesis via salvage pathway in Pseudoalteromonas phenolica

Class: Amino-acid biosynthesis. Proteins placed by automatic annotation (unreviewed entries).

Sub-pathway: S-methyl-5-thio-alpha-D-ribose 1-phosphate from S-methyl-5'-thioadenosine (hydrolase route)
Step 1 of 2: adenosylhomocysteine nucleosidase (EC 3.2.2.9); methylthioadenosine nucleosidase (EC 3.2.2.16). Genes: mtnN (PP2015_2761, A0A0S2K4E8)
  S-methyl-5'-thioadenosine + H2O = 5-(methylsulfanyl)-D-ribose + adenine [RHEA:13617]
  S-adenosyl-L-homocysteine + H2O = S-(5-deoxy-D-ribos-5-yl)-L-homocysteine + adenine [RHEA:17805]
  5'-deoxyadenosine + H2O = 5-deoxy-D-ribose + adenine [RHEA:29859]
Step 2 of 2: S-methyl-5-thioribose kinase (EC 2.7.1.100). Genes: mtnK (PP2015_160, A0A0S2JX37)
  5-(methylsulfanyl)-D-ribose + ATP = 5-(methylsulfanyl)-alpha-D-ribose 1-phosphate + ADP + H(+) [RHEA:22312]

Sub-pathway: L-methionine from S-methyl-5-thio-alpha-D-ribose 1-phosphate
Step 1 of 6: S-methyl-5-thioribose-1-phosphate isomerase (EC 5.3.1.23). Genes: mtnA (PP2015_161, A0A0S2JXK3)
  5-(methylsulfanyl)-alpha-D-ribose 1-phosphate = 5-(methylsulfanyl)-D-ribulose 1-phosphate [RHEA:19989]
  5-deoxy-alpha-D-ribose 1-phosphate = 5-deoxy-D-ribulose 1-phosphate [RHEA:61296]
Step 2 of 6: methylthioribulose 1-phosphate dehydratase (EC 4.2.1.109). Genes: mtnB (PP2015_166, A0A0S2JXK1)
  5-(methylsulfanyl)-D-ribulose 1-phosphate = 5-methylsulfanyl-2,3-dioxopentyl phosphate + H2O [RHEA:15549]
Step 3 of 6: acireductone synthase (EC 3.1.3.77). Genes: mtnC (PP2015_165, A0A0S2JXZ9)
  5-methylsulfanyl-2,3-dioxopentyl phosphate + H2O = 1,2-dihydroxy-5-(methylsulfanyl)pent-1-en-3-one + phosphate [RHEA:21700]
Step 5 of 6: acireductone dioxygenase (Fe(2+)-requiring) (EC 1.13.11.54); acireductone dioxygenase (Ni(2+)-requiring) (EC 1.13.11.53). Genes: mtnD (PP2015_164, A0A0S2JXV3)
  1,2-dihydroxy-5-(methylsulfanyl)pent-1-en-3-one + O2 = 4-methylsulfanyl-2-oxobutanoate + formate + 2 H(+) [RHEA:24504]
  1,2-dihydroxy-5-(methylsulfanyl)pent-1-en-3-one + O2 = 3-(methylsulfanyl)propanoate + CO + formate + 2 H(+) [RHEA:14161]
